Organism: Pandion haliaetus. Proteins placed by automatic annotation (unreviewed entries).

Sub-pathway: phosphatidylglycerol from CDP-diacylglycerol
Step 1 of 2: CDP-diacylglycerol--glycerol-3-phosphate 1-phosphatidyltransferase (EC 2.7.8.5). Genes: Pgs1 (PANHAL_R07831, A0A7L2W9I5)
  a CDP-1,2-diacyl-sn-glycerol + sn-glycerol 3-phosphate = a 1,2-diacyl-sn-glycero-3-phospho-(1'-sn-glycero-3'-phosphate) + CMP + H(+) [RHEA:12593]

Pathway: phosphatidylglycerol biosynthesis (phospholipid metabolism) in Pandion haliaetus.
